CTP biosynthesis via de novo pathway in Rhodopirellula islandica

Class: Pyrimidine metabolism. Proteins placed by automatic annotation (unreviewed entries).

Sub-pathway: UDP from UMP (UMPK route)
Step 1 of 1: UMP kinase (EC 2.7.4.22). Genes: pyrH (RISK_004101, A0A0J1EDT1)
  UMP + ATP = UDP + ADP [RHEA:24400]

Sub-pathway: CTP from UDP
Step 2 of 2: CTP synthase (glutamine hydrolyzing) (EC 6.3.4.2). Genes: pyrG (RISK_000336, A0A0J1EQ98)
  UTP + L-glutamine + ATP + H2O = CTP + L-glutamate + ADP + phosphate + 2 H(+) [RHEA:26426]
  UTP + NH4(+) + ATP = CTP + ADP + phosphate + 2 H(+) [RHEA:16597]
  L-glutamine + H2O = L-glutamate + NH4(+) [RHEA:15889]
